Target: Lrrtm1
Organism: Rattus norvegicus (translated from human by orthology)
Identifier: D4A6D8
Protein name: Leucine-rich repeat transmembrane neuronal protein 1

Regulation collected from pathway and interaction resources:
Nrxn1 acts on Lrrtm1 [CellChatDB, CellPhoneDB; PMID 20064387, 20064388, 20519524]
Nrxn2 acts on Lrrtm1 [CellChatDB, CellPhoneDB; PMID 20064387, 20064388, 20519524]
E2f4 regulates transcription of Lrrtm1 [HTRIdb; PMID 17531812]